A KEGG organism pathway
Organism: Haemophilus sp. oral taxon 036 (Prokaryotes > Bacteria > other Gammaproteobacteria > Haemophilus)
Genes are placed on KEGG's reference pathway by orthology. The organism may not use every step.

## Reactions
- 2-Phosphoglycolate => Glycolate. 2-Phosphoglycolate + H2O <=> Glycolate + Orthophosphate (R01334, EC 3.1.3.18). Catalysed by phosphoglycolate phosphatase: C3V42_04530.
- Hydrogen peroxide => Oxygen. 2 Hydrogen peroxide <=> Oxygen + 2 H2O (R00009, EC 1.11.1.6). Catalysed by catalase: C3V42_05420.
- Glycine => L-Serine. 5,10-Methylenetetrahydrofolate + Glycine + H2O <=> Tetrahydrofolate + L-Serine (R00945, EC 2.1.2.1). Catalysed by glycine hydroxymethyltransferase: glyA (C3V42_03330).
- Hydroxypyruvate => D-Glycerate. D-Glycerate + NAD+ <=> Hydroxypyruvate + NADH + H+ (R01388, EC 1.1.1.29). Catalysed by glycerate dehydrogenase: C3V42_00680.
- Glycine => Ammonia. Glycine + Tetrahydrofolate + NAD+ <=> 5,10-Methylenetetrahydrofolate + Ammonia + CO2 + NADH + H+ (R01221, EC 1.4.1.27). Catalysed by dihydrolipoyl dehydrogenase: lpdA (C3V42_01125).
- (S)-Malate <=> Oxaloacetate. (S)-Malate + NAD+ <=> Oxaloacetate + NADH + H+ (R00342, EC 1.1.1.37). Catalysed by malate dehydrogenase: C3V42_01285.
- Formate <=> CO2. Formate + NAD+ <=> H+ + CO2 + NADH (R00519, EC 1.17.1.9). Catalysed by formate dehydrogenase major subunit: fdnG (C3V42_07405), C3V42_07410; formate dehydrogenase iron-sulfur subunit: fdxH (C3V42_07400); formate dehydrogenase subunit gamma: C3V42_07395.
- Glycolate <=> Glyoxylate. Glycolate + NAD+ <=> Glyoxylate + NADH + H+ (R00717, EC 1.1.1.29). Catalysed by glycerate dehydrogenase: C3V42_00680.
- L-Glutamate => L-Glutamine. ATP + L-Glutamate + Ammonia <=> ADP + Orthophosphate + L-Glutamine (R00253, EC 6.3.1.2). Catalysed by glutamine synthetase: glnA (C3V42_05575).
- N-Formylderivatives => Formate. 10-Formyltetrahydrofolate + H2O <=> Formate + Tetrahydrofolate (R00944, EC 3.5.1.10). Catalysed by formyltetrahydrofolate deformylase: purU (C3V42_00525).

Name of this pathway: Glyoxylate and dicarboxylate metabolism - Haemophilus sp. oral taxon 036
KEGG pathway hay00630
Class: Metabolism > Carbohydrate metabolism
